Biosynthesis of enediyne antibiotics - Natrinema thermotolerans
KEGG pathway hjt01059
Organism: Natrinema thermotolerans (Prokaryotes > Archaea > Methanobacteriota > Natrinema)
Projected from a reference pathway through KEGG orthologs, so not all of it need apply to this organism.
Class: Metabolism > Metabolism of terpenoids and polyketides

Enediyne natural products are potent antitumor antibiotics produced by a variety of Actinomycetes. Enediyne has a unique structure consisting of three building blocks: aromatic, sugar and enediyne core. The enediyne core contains two acetylenic groups conjugated to a double bond in a 9- or 10-membered ring, and it is synthesized by an iterative type I polyketide synthase and other tailoring proteins. The 10-membered enediyne such as calicheamicin also contains an allylic trisulfide group, which acts as a trigger for diradical formation. This diagram shows the biosynthesis of C-1027, maduropeptin, neocarzinostatin, kedarcidin and calicheamicin. Some aromatic moieties are synthesized via iterative type I polyketide synthases, and others are derived from chorismate and aromatic amino acids such as tyrosine and azatyrosine. Finally, the aromatic and sugar building blocks are attached to the enediyne core by acyltransferases, condensation enzymes and glucosyltransferases.

Genes
  DVR14_06310: epoxide hydrolase [K21159]
